Path2Models BMID000000142187: Phenylpropanoid biosynthesis
Organism: Clavibacter michiganensis subsp. nebraskensis NCPPB 2581
1 reaction and 3 genes.
The model assigns no subsystems; reactions are grouped by the KEGG pathway of their KEGG reaction, so a group may be only a fragment of its pathway. Arrows are two-way because the pipeline did not curate directions.

reaction | equation | compartment | EC | gene rule | PMID
beta-D-Glucosyl-2-coumarinate glucohydrolase | H2O + cis-beta-D-glucosyl-2-hydroxycinnamate ⇌ cis-2-coumarate + D-glucopyranose | intracellular | 3.2.1.21 | CMN_RS01260 or CMN_RS04435 or CMN_RS04905 | -